# RNA processing > pre-RNA splicing > spliceosome-associated non-snRNP MOS4-associated complex (MAC) > associated components > component SYF2

Organism: Cucumis sativus
Source: MapMan bin assignment (MapMan store resource 536)

Genes assigned to this bin (1):
- csav3_2g016150

Identifier: 16.1.3.2.7
Parent bin: RNA processing > pre-RNA splicing > spliceosome-associated non-snRNP MOS4-associated complex (MAC) > associated components
